Pathway: Streptomycin biosynthesis - Streptomyces coelicolor
KEGG pathway sco00521
Organism: Streptomyces coelicolor (Prokaryotes > Bacteria > Actinomycetota > Streptomyces)
Genes are placed on KEGG's reference pathway by orthology. The organism may not use every step.
Class: Metabolism > Biosynthesis of other secondary metabolites

[dTDP-L-Rha biosynthesis, Glc-1P => dTDP-L-Rha (module M00793, partly present)]
(1) D-Glucose 1-phosphate => dTDP-glucose. Reaction R02328. No gene is listed for this step.
(2) dTDP-glucose => dTDP-4-oxo-6-deoxy-D-glucose. dTDP-glucose <=> dTDP-4-oxo-6-deoxy-D-glucose + H2O (R06513, EC 4.2.1.46). Catalysed by dTDP-glucose 4,6-dehydratase: SCF81.08c (SCO0749), SC6C5.15 (SCO6179), SC9H11.24 (SCO7370).
(3) dTDP-4-oxo-6-deoxy-D-glucose <=> dTDP-4-dehydro-beta-L-rhamnose (R06514, EC 5.1.3.13). Catalysed by dTDP-4-dehydrorhamnose 3,5-epimerase: SCF62.26 (SCO0400).
(4) dTDP-4-dehydro-beta-L-rhamnose => dTDP-L-rhamnose. dTDP-L-rhamnose + NADP+ <=> dTDP-4-dehydro-beta-L-rhamnose + NADPH + H+ (R02777, EC 1.1.1.133). Catalysed by dTDP-4-dehydrorhamnose reductase: SC8A11.22 (SCO7194).

[Further reactions]
- D-Glucose 1-phosphate <=> D-Glucose 6-phosphate (R08639, EC 5.4.2.2). Catalysed by phosphoglucomutase: pgm (SCO7443).
- D-Glucose 6-phosphate <=> 1D-myo-Inositol 3-phosphate (R07324, EC 5.5.1.4). Catalysed by myo-inositol-1-phosphate synthase: SCE29.12c (SCO3243), SCH24.21c (SCO3899), SC3F9.08 (SCO6573).
- 1D-myo-Inositol 3-phosphate => myo-Inositol. 1D-myo-Inositol 3-phosphate + H2O <=> myo-Inositol + Orthophosphate (R01187, EC 3.1.3.25). Catalysed by myo-inositol-1(or 4)-monophosphatase: SCF76.19c (SCO0479), suhB (SCO5860).
- myo-Inositol => 2,4,6/3,5-Pentahydroxycyclohexanone. myo-Inositol + NAD+ <=> 2,4,6/3,5-Pentahydroxycyclohexanone + NADH + H+ (R01183, EC 1.1.1.18). Catalysed by myo-inositol 2-dehydrogenase / D-chiro-inositol 1-dehydrogenase: SCAH10.20c (SCO6255), SC8F11.10c (SCO6984), SC5H1.38 (SCO7254).
- D-Glucose => D-Glucose 6-phosphate. ATP + D-Glucose <=> ADP + D-Glucose 6-phosphate (R00299, EC 2.7.1.2). Catalysed by glucokinase: SCG22.23c (SCO1077), SCD95A.18c (SCO4285), SCAH10.25 (SCO6260); glucokinase: SCG22.23c (SCO1077), SC6E10.20c (SCO2126), SCD95A.18c (SCO4285), SCBAC1A6.34c (SCO6110), SCAH10.25 (SCO6260).
